IMP biosynthesis via de novo pathway in Demequina lutea

Class: Purine metabolism. Proteins placed by automatic annotation (unreviewed entries).

Sub-pathway: IMP from 5-formamido-1-(5-phospho-D-ribosyl)imidazole-4-carboxamide
Step 1 of 1: IMP cyclohydrolase (EC 3.5.4.10); phosphoribosylaminoimidazolecarboxamide formyltransferase (EC 2.1.2.3). Genes: purH (BKA03_000832, A0A7Y9Z9Z0)
  IMP + H2O = 5-formamido-1-(5-phospho-D-ribosyl)imidazole-4-carboxamide [RHEA:18445]
  (6R)-10-formyltetrahydrofolate + 5-amino-1-(5-phospho-beta-D-ribosyl)imidazole-4-carboxamide = 5-formamido-1-(5-phospho-D-ribosyl)imidazole-4-carboxamide + (6S)-5,6,7,8-tetrahydrofolate [RHEA:22192]

Sub-pathway: N(1)-(5-phospho-D-ribosyl)glycinamide from 5-phospho-alpha-D-ribose 1-diphosphate
Step 1 of 2: amidophosphoribosyltransferase (EC 2.4.2.14). Genes: purF (BKA03_000298, A0A7Y9Z7D3)
  5-phospho-beta-D-ribosylamine + L-glutamate + diphosphate = 5-phospho-alpha-D-ribose 1-diphosphate + L-glutamine + H2O [RHEA:14905]
Step 2 of 2: phosphoribosylamine--glycine ligase (EC 6.3.4.13). Genes: purD (BKA03_000235, A0A7Y9Z7N1)
  5-phospho-beta-D-ribosylamine + glycine + ATP = N(1)-(5-phospho-beta-D-ribosyl)glycinamide + ADP + phosphate + H(+) [RHEA:17453]

Sub-pathway: N(2)-formyl-N(1)-(5-phospho-D-ribosyl)glycinamide from N(1)-(5-phospho-D-ribosyl)glycinamide (10-formyl THF route)
Step 1 of 1: phosphoribosylglycinamide formyltransferase 1 (EC 2.1.2.2). Genes: purN (BKA03_000831, A0A7Z0CJF1)
  N(1)-(5-phospho-beta-D-ribosyl)glycinamide + (6R)-10-formyltetrahydrofolate = N(2)-formyl-N(1)-(5-phospho-beta-D-ribosyl)glycinamide + (6S)-5,6,7,8-tetrahydrofolate + H(+) [RHEA:15053]

Sub-pathway: N(2)-formyl-N(1)-(5-phospho-D-ribosyl)glycinamide from N(1)-(5-phospho-D-ribosyl)glycinamide (formate route)
Step 1 of 1: phosphoribosylglycinamide formyltransferase 2 (EC 6.3.1.21). Genes: purT (BKA03_000226, A0A7Y9Z788)
  N(1)-(5-phospho-beta-D-ribosyl)glycinamide + formate + ATP = N(2)-formyl-N(1)-(5-phospho-beta-D-ribosyl)glycinamide + ADP + phosphate + H(+) [RHEA:24829]

Sub-pathway: 5-amino-1-(5-phospho-D-ribosyl)imidazole from N(2)-formyl-N(1)-(5-phospho-D-ribosyl)glycinamide
Step 1 of 2: phosphoribosylformylglycinamidine synthase (EC 6.3.5.3). Genes: purL (BKA03_000292, A0A7Y9Z8Y5), purS (BKA03_000240, A0A7Y9ZB72)
  N(2)-formyl-N(1)-(5-phospho-beta-D-ribosyl)glycinamide + L-glutamine + ATP + H2O = 2-formamido-N(1)-(5-O-phospho-beta-D-ribosyl)acetamidine + L-glutamate + ADP + phosphate + H(+) [RHEA:17129]
Step 1 of 2: phosphoribosylformylglycinamidine synthase (EC 6.3.5.3); glutaminase (EC 3.5.1.2). Genes: purQ (BKA03_000241, A0A7Y9Z798)
  N(2)-formyl-N(1)-(5-phospho-beta-D-ribosyl)glycinamide + L-glutamine + ATP + H2O = 2-formamido-N(1)-(5-O-phospho-beta-D-ribosyl)acetamidine + L-glutamate + ADP + phosphate + H(+) [RHEA:17129]
  L-glutamine + H2O = L-glutamate + NH4(+) [RHEA:15889]
Step 2 of 2: phosphoribosylformylglycinamidine cyclo-ligase (EC 6.3.3.1). Genes: purM (BKA03_000299, A0A7Y9Z9V8)
  2-formamido-N(1)-(5-O-phospho-beta-D-ribosyl)acetamidine + ATP = 5-amino-1-(5-phospho-beta-D-ribosyl)imidazole + ADP + phosphate + H(+) [RHEA:23032]

Sub-pathway: 5-amino-1-(5-phospho-D-ribosyl)imidazole-4-carboxylate from 5-amino-1-(5-phospho-D-ribosyl)imidazole (N5-CAIR route)
Step 1 of 2: 5-(carboxyamino)imidazole ribonucleotide synthase (EC 6.3.4.18). Genes: purK (BKA03_000899, A0A7Y9ZAZ4)
  5-amino-1-(5-phospho-beta-D-ribosyl)imidazole + hydrogencarbonate + ATP = 5-carboxyamino-1-(5-phospho-D-ribosyl)imidazole + ADP + phosphate + 2 H(+) [RHEA:19317]
Step 2 of 2: 5-(carboxyamino)imidazole ribonucleotide mutase (EC 5.4.99.18). Genes: purE (BKA03_000900, A0A7Y9ZCE4)
  5-carboxyamino-1-(5-phospho-D-ribosyl)imidazole + H(+) = 5-amino-1-(5-phospho-D-ribosyl)imidazole-4-carboxylate [RHEA:13193]

Sub-pathway: 5-amino-1-(5-phospho-D-ribosyl)imidazole-4-carboxamide from 5-amino-1-(5-phospho-D-ribosyl)imidazole-4-carboxylate
Step 1 of 2: phosphoribosylaminoimidazolesuccinocarboxamide synthase (EC 6.3.2.6). Genes: purC (BKA03_000236, A0A7Y9Z7A0)
  5-amino-1-(5-phospho-D-ribosyl)imidazole-4-carboxylate + L-aspartate + ATP = (2S)-2-[5-amino-1-(5-phospho-beta-D-ribosyl)imidazole-4-carboxamido]succinate + ADP + phosphate + 2 H(+) [RHEA:22628]

Sub-pathway: formate from 10-formyl-5,6,7,8-tetrahydrofolate
Step 1 of 1: formyltetrahydrofolate deformylase (EC 3.5.1.10). Genes: purU (BKA03_000842, A0A7Z0CJA4)
  (6R)-10-formyltetrahydrofolate + H2O = (6S)-5,6,7,8-tetrahydrofolate + formate + H(+) [RHEA:19833]
